Organism: Frondihabitans PAMC 28766 SR6, genome GCF_001577365.1 (Actinomycetota); 1 of 7 orthologous groups of one pathway present.

- DotG, Type IVB secretion/DNA transfer system protein DotG/IcmE, contains pentapeptide repeats (COG1357): AX769_RS19365 (WP_066282393.1, 220 aa)
Not found in this genome: DotC (COG6034), DotD (COG6035), DotE (COG6036), DotF (COG6037), DotH (COG6038), DotN (COG6039)

Pathway or system: Type IVB secretion/DNA transfer system.
